A KEGG organism pathway
Organism: Mycobacterium leprae TN (Prokaryotes > Bacteria > Actinomycetota > Mycobacterium)
Derived from the reference map by orthology, which does not show that the pathway is active here.
Only part of this genome's gene assignments is listed here.

Reactions
- L-Methionine => S-Adenosyl-L-methionine. Orthophosphate + Diphosphate + S-Adenosyl-L-methionine <=> ATP + L-Methionine + H2O (R00177, EC 2.5.1.6). Catalysed by S-adenosylmethionine synthetase: metK (ML0544).

The pathway described above: Biosynthesis of various plant secondary metabolites - Mycobacterium leprae TN
KEGG pathway mle00999
Class: Metabolism > Biosynthesis of other secondary metabolites
